Organism: Solanum tuberosum
Source: MapMan bin assignment (Mercator4 v7, UniTato)

Genes assigned to this bin (5):
Soltu.DM.03G009880, Soltu.DM.07G002440, Soltu.DM.02G010180, Soltu.DM.07G002460, Soltu.DM.06G031760

MapMan bin: 24 > 2 > 8 > 2 > 3
Identifier: 24.2.8.2.3
Parent bin: Solute transport > carrier-mediated transport > CDF-type transporter superfamily > group-CDF transporter activities
